Cell cycle organisation > mitosis and meiosis > meiotic recombination > meiotic double strand break initiation > accessory protein (PRD2/MEI4)
Saccharum spontaneum, MapMan bin assignment (PLAZA 5.0)

Identifier: 13.3.5.2.3
Parent bin: Cell cycle organisation > mitosis and meiosis > meiotic recombination > meiotic double strand break initiation

Genes assigned to this bin (4):
Sspon.06G0004100-1T, Sspon.06G0004100-2C, Sspon.06G0004100-3D, Sspon.06G0004100-1A
